Chlorella Ohadii GEM (fayazsoleymani/c_ohadii_GEM): Chloroalkane and chloroalkene degradation
Organism: Chlorella ohadii
6 reactions and 1 gene.
The model file names no subsystems; reactions are grouped by the subsystem or pathway that their identifiers have in BiGG, VMH, KEGG or MetaCyc, so a group may be only a fragment of its pathway.

- Aldoifosfamide -> acrolein + Isophosphoramide mustard in the cytoplasm. rxn11817, no gene assigned.
- orotate + 5-phospho-alpha-D-ribose 1-diphosphate -> orotidine 5'-phosphate + diphosphate in the thylakoidPlastid. orotate phosphoribosyltransferase (EC 2.4.2.10), encoded by KAI7841353.1. KEGG R01870.
- 1.11923e-05 prot_KAI7845444.1 + pmet_R05842 -> in the 0. ethylene oxide hydrolase, no gene assigned.
- 1.81338e-05 prot_KAI7839809.1 + pmet_R05842 -> in the 0. ethylene oxide hydrolase, no gene assigned.
- 1.05454e-05 prot_KAI7845444.1 [0] + pmet_R05842 [boundary] ->. ethylene oxide hydrolase, no gene assigned.
- 1.70857e-05 prot_KAI7839809.1 [0] + pmet_R05842 [boundary] ->. ethylene oxide hydrolase, no gene assigned.